N(7)-methylguanine-tRNA biosynthesis in Endozoicomonas montiporae

Class: tRNA modification. Proteins placed by automatic annotation (unreviewed entries).

Member: tRNA (guanine(46)-N(7))-methyltransferase (EC 2.1.1.33). Genes: trmB (GZ77_24260, A0A081MZL5)
  guanosine(46) in tRNA + S-adenosyl-L-methionine = N(7)-methylguanosine(46) in tRNA + S-adenosyl-L-homocysteine [RHEA:42708]
